CDP-diacylglycerol biosynthesis in Longilinea arvoryzae

Class: Phospholipid metabolism. Proteins placed by automatic annotation (unreviewed entries).

Sub-pathway: CDP-diacylglycerol from sn-glycerol 3-phosphate
Step 3 of 3: phosphatidate cytidylyltransferase (EC 2.7.7.41). Genes: LARV_03212 (A0A0S7BMH3)
  a 1,2-diacyl-sn-glycero-3-phosphate + CTP + H(+) = a CDP-1,2-diacyl-sn-glycerol + diphosphate [RHEA:16229]
